Glycerophospholipid metabolism in Desulfovibrio legallii KHC7
Subsystem of AGORA2 Desulfovibrio legallii KHC7, a genome-scale metabolic model of Desulfovibrio legallii KHC7, version 2.01. It holds 119 reactions and 14 genes.

- 14-methyl-hexa-decanoyl-ACP + CoA ⇌ acyl carrier protein + fa12coa,Anteiso-C17:0 CoA Anteisoheptadecanoyl-CoA in the cytosol. 14-methyl-hexa-decanoyl-ACP[acyl-carrier-protein] transferase (EC 2.3.1.180), encoded by BLS55_RS11615 or BLS55_RS02445. MetaNetX MNXR53361.
- 2-methylbutanoyl-CoA(4-) + acyl carrier protein ⇌ 2-methylbutanoyl-ACP,2-methylbutyryl-ACP + CoA in the cytosol. 2-methylbutanoyl-CoA[acyl-carrier-protein] transferase (EC 2.3.1.180), encoded by BLS55_RS02445 or BLS55_RS11615. MetaNetX MNXR53357.
- 12-methyl-tetra-decanoyl-ACP + CoA ⇌ acyl carrier protein + fa4coa,Anteiso-C15:0 CoA Anteisopentadecanoyl-CoA in the cytosol. 12-methyl-tetra-decanoyl-ACP[acyl-carrier-protein] transferase (EC 2.3.1.180), encoded by BLS55_RS02445 or BLS55_RS11615. MetaNetX MNXR53360.
- acyl carrier protein + isobutyryl-CoA(4-) ⇌ 2-methylpropionyl-ACP,isobutyryl-ACP + CoA in the cytosol. 2-methylpropionyl-CoA[acyl-carrier-protein] transferase (EC 2.3.1.180), encoded by BLS55_RS11615 or BLS55_RS02445. MetaNetX MNXR53359.
- 14-methyl-pentadecanoyl-ACP + CoA ⇌ acyl carrier protein + fa6coa,Iso-C16:0 CoA Isohexadecanoyl-CoA in the cytosol. 14-methyl-pentadecanoyl-ACP[acyl-carrier-protein] transferase (EC 2.3.1.180), encoded by BLS55_RS02445 or BLS55_RS11615. MetaNetX MNXR53365.
- 15-methyl-hexa-decanoyl-ACP + CoA ⇌ acyl carrier protein + fa11coa, Iso-C17:0 CoA Isoheptadecanoyl-CoA in the cytosol. 15-methyl-hexa-decanoyl-ACP[acyl-carrier-protein] transferase (EC 2.3.1.180), encoded by BLS55_RS02445 or BLS55_RS11615. MetaNetX MNXR53363.
- 13-methyl-tetra-decanoyl-ACP + CoA ⇌ acyl carrier protein + fa3coa,Iso-C15:0 CoA Isopentadecanoyl-CoA in the cytosol. 13-methyl-tetra-decanoyl-ACP[acyl-carrier-protein] transferase (EC 2.3.1.180), encoded by BLS55_RS02445 or BLS55_RS11615. MetaNetX MNXR53362.
- 12-methyl-tridecanoyl-ACP + CoA ⇌ acyl carrier protein + fa1coa,Iso-C14:0 CoA Isotetradecanoyl-CoA in the cytosol. 12-methyl-tridecanoyl-ACP[acyl-carrier-protein] transferase (EC 2.3.1.180), encoded by BLS55_RS11615 or BLS55_RS02445. MetaNetX MNXR53364.
- acyl carrier protein + Isovaleryl-CoA ⇌ 3-methylbutanoyl-ACP,isovaleryl-ACP + CoA in the cytosol. 3-methylbutanoyl-CoA[acyl-carrier-protein] transferase (EC 2.3.1.180), encoded by BLS55_RS02445 or BLS55_RS11615. MetaNetX MNXR53358.
- CoA + Palmitoyl-ACP (n-C16:0ACP) ⇌ acyl carrier protein + Palmitoyl-CoA (n-C16:0CoA) in the cytosol. hexadecanoyl-ACP[acyl-carrier-protein] transferase (EC 2.3.1.180), encoded by BLS55_RS02445 or BLS55_RS11615. MetaNetX MNXR78083.
- CoA + Octadecanoyl-ACP (n-C18:0ACP) ⇌ acyl carrier protein + Stearoyl-CoA (n-C18:0CoA) in the cytosol. stearyl-ACP[acyl-carrier-protein] transferase (EC 2.3.1.180), encoded by BLS55_RS11615 or BLS55_RS02445. MetaNetX MNXR53368.
- CoA + Myristoyl-ACP (n-C14:0ACP) ⇌ acyl carrier protein + Tetradecanoyl-CoA (n-C14:0CoA) in the cytosol. tetradecanoyl-ACP[acyl-carrier-protein] transferase (EC 2.3.1.180), encoded by BLS55_RS11615 or BLS55_RS02445. MetaNetX MNXR53366.
- 1-tetradecanoyl-sn-glycerol 3-phosphate + Tetradecanoyl-CoA (n-C14:0CoA) → CoA + 1,2-ditetradecanoyl-sn-glycerol 3-phosphate in the cytosol. myristoyl-1-acylglycerol-3-phosphate O-acyltransferase (EC 2.3.1.51), encoded by BLS55_RS04125. MetaNetX MNXR94333.
- CTP + H+ + 1,2-ditetradecanoyl-sn-glycerol 3-phosphate → CDP-1,2-ditetradecanoylglycerol + Diphosphate in the cytosol. CDP-diacylglycerol synthetase (n-C14:0) (EC 2.7.7.41), encoded by BLS55_RS04505. MetaNetX MNXR82152.
- CDP-1,2-ditetradecanoylglycerol + Glycerol 3-phosphate → CMP + H+ + Phosphatidylglycerophosphate (ditetradecanoyl, n-C14:0) in the cytosol. Phosphatidylglycerol synthase (n-C14:0) (EC 2.7.8.5), encoded by BLS55_RS11050. MetaNetX MNXR69693.
- H2O + Phosphatidylglycerophosphate (ditetradecanoyl, n-C14:0) → Phosphatidylglycerol (ditetradecanoyl, n-C14:0) + phosphate in the cytosol. phosphatidylglycerol phosphate phosphatase (n-C14:0) (EC 3.1.3.27), encoded by BLS55_RS10955. MetaNetX MNXR94243.
- 2 Phosphatidylglycerol (ditetradecanoyl, n-C14:0) ⇌ cardiolipin (tetratetradecanoyl, n-C14:0) + Glycerol in the cytosol. myristoyl-cardiolipin synthase (EC 2.7.8.-), encoded by BLS55_RS06390. MetaNetX MNXR94338.
- 2 Phosphatidylglycerol (dihexadecanoyl, n-C16:0) ⇌ cardiolipin (tetrahexadecanoyl, n-C16:0) + Glycerol in the cytosol. palmitoyl-cardiolipin synthase (EC 2.7.8.-), encoded by BLS55_RS06390. MetaNetX MNXR80553.
- 2 Phosphatidylglycerol (dioctadecanoyl, n-C18:0) ⇌ cardiolipin (tetraoctadecanoyl, n-C18:0) + Glycerol in the cytosol. stearoyl-cardiolipin synthase (EC 2.7.8.-), encoded by BLS55_RS06390. MetaNetX MNXR80555.
- 2 Phosphatidylglycerol (12-methyl-tetradecanoyl, anteiso-C15) ⇌ cardiolipin (12-methyl-tetradecanoyl, anteiso-C15) + Glycerol in the cytosol. anteisopentadecanoyl-cardiolipin synthase (EC 2.7.8.-), encoded by BLS55_RS06390. MetaNetX MNXR80560.
- 2 Phosphatidylglycerol (14-methyl-hexadecanoyl, anteiso-C17) ⇌ cardiolipin (14-methyl-hexadecanoyl, anteiso-C17) + Glycerol in the cytosol. anteisoheptadecanoyl-cardiolipin synthase (EC 2.7.8.-), encoded by BLS55_RS06390. MetaNetX MNXR80557.
- 2 Phosphatidylglycerol (12-methyltridecanoyl, iso-C14) ⇌ cardiolipin (12-methyl-tridecanoyl, iso-C14) + Glycerol in the cytosol. isotetradecanoyl-cardiolipin synthase (EC 2.7.8.-), encoded by BLS55_RS06390. MetaNetX MNXR80558.
- 2 Phosphatidylglycerol (13-methyltetradecanoyl, iso-C15) ⇌ cardiolipin (13-methyl-tetradecanoyl, iso-C15) + Glycerol in the cytosol. isopentadecanoyl-cardiolipin synthase (EC 2.7.8.-), encoded by BLS55_RS06390. MetaNetX MNXR80559.
- 2 Phosphatidylglycerol (14-methylpentadecanoyl, iso-C16) ⇌ cardiolipin (14-methyl-pentadecanoyl, iso-C16) + Glycerol in the cytosol. isohexadecanoyl-cardiolipin synthase (EC 2.7.8.-), encoded by BLS55_RS06390. MetaNetX MNXR80561.
- 2 Phosphatidylglycerol (15-methyl-hexadecanoyl, iso-C17) ⇌ cardiolipin (15-methyl-hexadecanoyl, iso-C17) + Glycerol in the cytosol. isoheptadecanoyl-cardiolipin synthase (EC 2.7.8.-), encoded by BLS55_RS06390. MetaNetX MNXR80556.
- CDP-1,2-ditetradecanoylglycerol + L-serine → CMP + H+ + phosphatidylserine (ditetradecanoyl, n-C14:0) in the cytosol. Phosphatidylserine syntase (n-C14:0) (EC 2.7.8.8), encoded by BLS55_RS10920. MetaNetX MNXR69813.
- H+ + phosphatidylserine (ditetradecanoyl, n-C14:0) → CO2 + phosphatidylethanolamine (ditetradecanoyl, n-C14:0) in the cytosol. Phosphatidylserine decarboxylase (n-C14:0) (EC 4.1.1.65), encoded by BLS55_RS10925. MetaNetX MNXR69802.
- 1-octadecanoyl-sn-glycerol 3-phosphate + Stearoyl-CoA (n-C18:0CoA) → CoA + 1,2-dioctadecanoyl-sn-glycerol 3-phosphate in the cytosol. stearoyl-1-acylglycerol-3-phosphate O-acyltransferase (EC 2.3.1.51), encoded by BLS55_RS04125. MetaNetX MNXR94334.
- CTP + H+ + 1,2-dioctadecanoyl-sn-glycerol 3-phosphate → CDP-1,2-dioctadecanoylglycerol + Diphosphate in the cytosol. CDP-diacylglycerol synthetase (n-C18:0) (EC 2.7.7.41), encoded by BLS55_RS04505. MetaNetX MNXR82154.
- CDP-1,2-dioctadecanoylglycerol + Glycerol 3-phosphate → CMP + H+ + Phosphatidylglycerophosphate (dioctadecanoyl, n-C18:0) in the cytosol. Phosphatidylglycerol synthase (n-C18:0) (EC 2.7.8.5), encoded by BLS55_RS11050. MetaNetX MNXR69698.
- H2O + Phosphatidylglycerophosphate (dioctadecanoyl, n-C18:0) → Phosphatidylglycerol (dioctadecanoyl, n-C18:0) + phosphate in the cytosol. phosphatidylglycerol phosphate phosphatase (n-C18:0) (EC 3.1.3.27), encoded by BLS55_RS10955. MetaNetX MNXR69686.
- CDP-1,2-dioctadecanoylglycerol + L-serine → CMP + H+ + phosphatidylserine (dioctadecanoyl, n-C18:0) in the cytosol. Phosphatidylserine syntase (n-C18:0) (EC 2.7.8.8), encoded by BLS55_RS10920. MetaNetX MNXR69817.
- H+ + phosphatidylserine (dioctadecanoyl, n-C18:0) → CO2 + phosphatidylethanolamine (dioctadecanoyl, n-C18:0) in the cytosol. Phosphatidylserine decarboxylase (n-C18:0) (EC 4.1.1.65), encoded by BLS55_RS10925. MetaNetX MNXR69806.
- 1-hexadecanoyl-sn-glycerol 3-phosphate + Palmitoyl-CoA (n-C16:0CoA) → CoA + 1,2-dihexadecanoyl-sn-glycerol 3-phosphate in the cytosol. palmitoyl-1-acylglycerol-3-phosphate O-acyltransferase (EC 2.3.1.51), encoded by BLS55_RS04125. MetaNetX MNXR94332.
- CTP + H+ + 1,2-dihexadecanoyl-sn-glycerol 3-phosphate → CDP-1,2-dihexadecanoylglycerol + Diphosphate in the cytosol. CDP-diacylglycerol synthetase (n-C16:0) (EC 2.7.7.41), encoded by BLS55_RS04505. MetaNetX MNXR82153.
- CDP-1,2-dihexadecanoylglycerol + Glycerol 3-phosphate → CMP + H+ + Phosphatidylglycerophosphate (dihexadecanoyl, n-C16:0) in the cytosol. Phosphatidylglycerol synthase (n-C16:0) (EC 2.7.8.5), encoded by BLS55_RS11050. MetaNetX MNXR69695.
- H2O + Phosphatidylglycerophosphate (dihexadecanoyl, n-C16:0) → Phosphatidylglycerol (dihexadecanoyl, n-C16:0) + phosphate in the cytosol. phosphatidylglycerol phosphate phosphatase (n-C16:0) (EC 3.1.3.27), encoded by BLS55_RS10955. MetaNetX MNXR69683.
- CDP-1,2-dihexadecanoylglycerol + L-serine → CMP + H+ + phosphatidylserine (dihexadecanoyl, n-C16:0) in the cytosol. Phosphatidylserine syntase (n-C16:0) (EC 2.7.8.8), encoded by BLS55_RS10920. MetaNetX MNXR69815.
- H+ + phosphatidylserine (dihexadecanoyl, n-C16:0) → CO2 + phosphatidylethanolamine (dihexadecanoyl, n-C16:0) in the cytosol. Phosphatidylserine decarboxylase (n-C16:0) (EC 4.1.1.65), encoded by BLS55_RS10925. MetaNetX MNXR69804.
- 1-isotetradecanoyl-sn-glycerol 3-phosphate (12-methyl-tridecanoyl, iso-C14) + fa1coa,Iso-C14:0 CoA Isotetradecanoyl-CoA → CoA + H+ + 1,2-diisotetradecanoyl-sn-glycerol 3-phosphate (12-methyl-tridecanoyl, iso-C14) in the cytosol. isotetradecanoyl-1-acylglycerol-3-phosphate O-acyltransferase (EC 2.3.1.51), encoded by BLS55_RS04125. MetaNetX MNXR28673.
- CTP + H+ + 1,2-diisotetradecanoyl-sn-glycerol 3-phosphate (12-methyl-tridecanoyl, iso-C14) → CDP-1,2-diisotetradecanoylglycerol (12-methyl-tridecanoyl, iso-C14) + Diphosphate in the cytosol. isotetradecanoyl-phosphatidate cytidylyltransferase (EC 2.7.7.41), encoded by BLS55_RS04505. MetaNetX MNXR80503.
- CDP-1,2-diisotetradecanoylglycerol (12-methyl-tridecanoyl, iso-C14) + Glycerol 3-phosphate → CMP + H+ + Phosphatidylglycerophosphate (12-methyltridecanoyl, iso-C14) in the cytosol. isotetradecanoyl-CDPdiacylglycerolsn-glycerol-3-phosphate 3-phosphatidyltransferase (EC 2.7.8.5), encoded by BLS55_RS11050. MetaNetX MNXR28718.
- H2O + Phosphatidylglycerophosphate (12-methyltridecanoyl, iso-C14) → Phosphatidylglycerol (12-methyltridecanoyl, iso-C14) + phosphate in the cytosol. isotetradecanoyl-Phosphatidylglycerophosphate phosphohydrolase (EC 3.1.3.27), encoded by BLS55_RS10955. MetaNetX MNXR28724.
- CDP-1,2-diisotetradecanoylglycerol (12-methyl-tridecanoyl, iso-C14) + L-serine → CMP + H+ + Phosphatidylserine (12-methyl-tridecanoyl, iso-C14) in the cytosol. isotetradecanoyl-CDPdiacylglycerol-serine O-phosphatidyltransferase (EC 2.7.8.8), encoded by BLS55_RS10920. MetaNetX MNXR28685.
- H+ + Phosphatidylserine (12-methyl-tridecanoyl, iso-C14) → CO2 + Phosphatidylethanolamine (12-methyl-tridecanoyl, iso-C14) in the cytosol. isotetradecanoyl-phosphatidylserine decarboxylase (EC 4.1.1.65), encoded by BLS55_RS10925. MetaNetX MNXR28691.
- Glycerol 3-phosphate + H+ + fa1coa,Iso-C14:0 CoA Isotetradecanoyl-CoA → 1-isotetradecanoyl-sn-glycerol 3-phosphate (12-methyl-tridecanoyl, iso-C14) + CoA in the cytosol. isotetradecanoyl-glycerol-3-phosphate O-acyltransferase (EC 2.3.1.15), encoded by BLS55_RS07660 and BLS55_RS05610. MetaNetX MNXR28664.
- 1-isopentadecanoyl-sn-glycerol 3-phosphate (13-methyl-tetradecanoyl, iso-C15) + fa3coa,Iso-C15:0 CoA Isopentadecanoyl-CoA → CoA + H+ + 1,2-diisopentadecanoyl-sn-glycerol 3-phosphate (13-methyl-tetradecanoyl, iso-C15) in the cytosol. isopentadecanoyl-1-acylglycerol-3-phosphate O-acyltransferase (EC 2.3.1.51), encoded by BLS55_RS04125. MetaNetX MNXR28674.
- CTP + H+ + 1,2-diisopentadecanoyl-sn-glycerol 3-phosphate (13-methyl-tetradecanoyl, iso-C15) → CDP-1,2-diisopentadecanoylglycerol (13-methyl-tetradecanoyl, iso-C15) + Diphosphate in the cytosol. isopentadecanoyl-phosphatidate cytidylyltransferase (EC 2.7.7.41), encoded by BLS55_RS04505. MetaNetX MNXR80504.
- CDP-1,2-diisopentadecanoylglycerol (13-methyl-tetradecanoyl, iso-C15) + Glycerol 3-phosphate → CMP + H+ + Phosphatidylglycerophosphate (13-methyltetradecanoyl, iso-C15) in the cytosol. isopentadecanoyl-CDPdiacylglycerolsn-glycerol-3-phosphate 3-phosphatidyltransferase (EC 2.7.8.5), encoded by BLS55_RS11050. MetaNetX MNXR28719.
- H2O + Phosphatidylglycerophosphate (13-methyltetradecanoyl, iso-C15) → Phosphatidylglycerol (13-methyltetradecanoyl, iso-C15) + phosphate in the cytosol. isopentadecanoyl-Phosphatidylglycerophosphate phosphohydrolase (EC 3.1.3.27), encoded by BLS55_RS10955. MetaNetX MNXR28725.
- CDP-1,2-diisopentadecanoylglycerol (13-methyl-tetradecanoyl, iso-C15) + L-serine → CMP + H+ + Phosphatidylserine (13-methyl-tetradecanoyl, iso-C15) in the cytosol. isopentadecanoyl-CDPdiacylglycerol-serine O-phosphatidyltransferase (EC 2.7.8.8), encoded by BLS55_RS10920. MetaNetX MNXR28686.
- H+ + Phosphatidylserine (13-methyl-tetradecanoyl, iso-C15) → CO2 + Phosphatidylethanolamine (13-methyl-tetradecanoyl, iso-C15) in the cytosol. isopentadecanoyl-phosphatidylserine decarboxylase (EC 4.1.1.65), encoded by BLS55_RS10925. MetaNetX MNXR28692.
- Glycerol 3-phosphate + H+ + fa3coa,Iso-C15:0 CoA Isopentadecanoyl-CoA → 1-isopentadecanoyl-sn-glycerol 3-phosphate (13-methyl-tetradecanoyl, iso-C15) + CoA in the cytosol. isopentadecanoyl-glycerol-3-phosphate O-acyltransferase (EC 2.3.1.15), encoded by BLS55_RS05610 and BLS55_RS07660. MetaNetX MNXR28665.
- 1-isoheptadecanoyl-sn-glycerol 3-phosphate (15-methyl-hexadecanoyl, iso-C17) + fa11coa, Iso-C17:0 CoA Isoheptadecanoyl-CoA → CoA + 1,2-diisoheptadecanoyl-sn-glycerol 3-phosphate (15-methyl-hexadecanoyl, iso-C17) in the cytosol. isoheptadecanoyl-1-acylglycerol-3-phosphate O-acyltransferase (EC 2.3.1.51), encoded by BLS55_RS04125. MetaNetX MNXR28672.
- CTP + H+ + 1,2-diisoheptadecanoyl-sn-glycerol 3-phosphate (15-methyl-hexadecanoyl, iso-C17) → CDP-1,2-diisoheptadecanoylglycerol (15-methyl-hexadecanoyl, iso-C17) + Diphosphate in the cytosol. isoheptadecanoyl-phosphatidate cytidylyltransferase (EC 2.7.7.41), encoded by BLS55_RS04505. MetaNetX MNXR80501.
- CDP-1,2-diisoheptadecanoylglycerol (15-methyl-hexadecanoyl, iso-C17) + Glycerol 3-phosphate → CMP + H+ + Phosphatidylglycerophosphate (15-methyl-hexadecanoyl, iso-C17) in the cytosol. isoheptadecanoyl-CDPdiacylglycerolsn-glycerol-3-phosphate 3-phosphatidyltransferase (EC 2.7.8.5), encoded by BLS55_RS11050. MetaNetX MNXR28716.
- H2O + Phosphatidylglycerophosphate (15-methyl-hexadecanoyl, iso-C17) → Phosphatidylglycerol (15-methyl-hexadecanoyl, iso-C17) + phosphate in the cytosol. isoheptadecanoyl-Phosphatidylglycerophosphate phosphohydrolase (EC 3.1.3.27), encoded by BLS55_RS10955. MetaNetX MNXR28722.
- CDP-1,2-diisoheptadecanoylglycerol (15-methyl-hexadecanoyl, iso-C17) + L-serine → CMP + H+ + Phosphatidylserine (15-methyl-hexadecanoyl, iso-C17) in the cytosol. isoheptadecanoyl-CDPdiacylglycerol-serine O-phosphatidyltransferase (EC 2.7.8.8), encoded by BLS55_RS10920. MetaNetX MNXR28683.
- H+ + Phosphatidylserine (15-methyl-hexadecanoyl, iso-C17) → CO2 + Phosphatidylethanolamine (15-methyl-hexadecanoyl, iso-C17) in the cytosol. isoheptadecanoyl-phosphatidylserine decarboxylase (EC 4.1.1.65), encoded by BLS55_RS10925. MetaNetX MNXR28689.
- Glycerol 3-phosphate + fa11coa, Iso-C17:0 CoA Isoheptadecanoyl-CoA → 1-isoheptadecanoyl-sn-glycerol 3-phosphate (15-methyl-hexadecanoyl, iso-C17) + CoA in the cytosol. isoheptadecanoyl-glycerol-3-phosphate O-acyltransferase (EC 2.3.1.15), encoded by BLS55_RS05610 and BLS55_RS07660. MetaNetX MNXR28662.
- 1-isohexadecanoyl-sn-glycerol 3-phosphate (14-methyl-pentadecanoyl, iso-C16) + fa6coa,Iso-C16:0 CoA Isohexadecanoyl-CoA → CoA + H+ + 1,2-diisohexadecanoyl-sn-glycerol 3-phosphate (14-methyl-pentadecanoyl, iso-C16) in the cytosol. isohexadecanoyl-1-acylglycerol-3-phosphate O-acyltransferase (EC 2.3.1.51), encoded by BLS55_RS04125. MetaNetX MNXR28676.
- CTP + H+ + 1,2-diisohexadecanoyl-sn-glycerol 3-phosphate (14-methyl-pentadecanoyl, iso-C16) → CDP-1,2-diisohexadecanoylglycerol (14-methyl-pentadecanoyl, iso-C16) + Diphosphate in the cytosol. isohexadecanoyl-phosphatidate cytidylyltransferase (EC 2.7.7.41), encoded by BLS55_RS04505. MetaNetX MNXR80506.
- CDP-1,2-diisohexadecanoylglycerol (14-methyl-pentadecanoyl, iso-C16) + Glycerol 3-phosphate → CMP + H+ + Phosphatidylglycerophosphate (14-methylpentadecanoyl, iso-C16) in the cytosol. isohexadecanoyl-CDPdiacylglycerolsn-glycerol-3-phosphate 3-phosphatidyltransferase (EC 2.7.8.5), encoded by BLS55_RS11050. MetaNetX MNXR28721.
- H2O + Phosphatidylglycerophosphate (14-methylpentadecanoyl, iso-C16) → Phosphatidylglycerol (14-methylpentadecanoyl, iso-C16) + phosphate in the cytosol. isohexadecanoyl-Phosphatidylglycerophosphate phosphohydrolase (EC 3.1.3.27), encoded by BLS55_RS10955. MetaNetX MNXR28727.
- CDP-1,2-diisohexadecanoylglycerol (14-methyl-pentadecanoyl, iso-C16) + L-serine → CMP + H+ + Phosphatidylserine (14-methyl-pentadecanoyl, iso-C16) in the cytosol. isohexadecanoyl-CDPdiacylglycerol-serine O-phosphatidyltransferase (EC 2.7.8.8), encoded by BLS55_RS10920. MetaNetX MNXR28688.
- H+ + Phosphatidylserine (14-methyl-pentadecanoyl, iso-C16) → CO2 + Phosphatidylethanolamine (14-methyl-pentadecanoyl, iso-C16) in the cytosol. isohexadecanoyl-phosphatidylserine decarboxylase (EC 4.1.1.65), encoded by BLS55_RS10925. MetaNetX MNXR28694.
- Glycerol 3-phosphate + H+ + fa6coa,Iso-C16:0 CoA Isohexadecanoyl-CoA → 1-isohexadecanoyl-sn-glycerol 3-phosphate (14-methyl-pentadecanoyl, iso-C16) + CoA in the cytosol. isohexadecanoyl-glycerol-3-phosphate O-acyltransferase (EC 2.3.1.15), encoded by BLS55_RS05610 and BLS55_RS07660. MetaNetX MNXR28667.
- 1-anteisopentadecanoyl-sn-glycerol 3-phosphate (12-methyl-tetradecanoyl, anteiso-C15) + fa4coa,Anteiso-C15:0 CoA Anteisopentadecanoyl-CoA → CoA + H+ + 1,2-dianteisopentadecanoyl-sn-glycerol 3-phosphate (12-methyl-tetradecanoyl, anteiso-C15) in the cytosol. anteisopentadecanoyl-1-acylglycerol-3-phosphate O-acyltransferase (EC 2.3.1.51), encoded by BLS55_RS04125. MetaNetX MNXR28675.
- CTP + H+ + 1,2-dianteisopentadecanoyl-sn-glycerol 3-phosphate (12-methyl-tetradecanoyl, anteiso-C15) → CDP-1,2-dianteisopentadecanoylglycerol (12-methyl-tetradecanoyl, anteiso-C15) + Diphosphate in the cytosol. anteisopentadecanoyl-phosphatidate cytidylyltransferase (EC 2.7.7.41), encoded by BLS55_RS04505. MetaNetX MNXR80505.
- CDP-1,2-dianteisopentadecanoylglycerol (12-methyl-tetradecanoyl, anteiso-C15) + Glycerol 3-phosphate → CMP + H+ + Phosphatidylglycerophosphate (12-methyl-tetradecanoyl, anteiso-C15) in the cytosol. anteisopentadecanoyl-CDPdiacylglycerolsn-glycerol-3-phosphate 3-phosphatidyltransferase (EC 2.7.8.5), encoded by BLS55_RS11050. MetaNetX MNXR28720.
- H2O + Phosphatidylglycerophosphate (12-methyl-tetradecanoyl, anteiso-C15) → Phosphatidylglycerol (12-methyl-tetradecanoyl, anteiso-C15) + phosphate in the cytosol. anteisopentadecanoyl-Phosphatidylglycerophosphate phosphohydrolase (EC 3.1.3.27), encoded by BLS55_RS10955. MetaNetX MNXR28726.
- CDP-1,2-dianteisopentadecanoylglycerol (12-methyl-tetradecanoyl, anteiso-C15) + L-serine → CMP + H+ + Phosphatidylserine (12-methyl-tetradecanoyl, anteiso-C15) in the cytosol. anteisopentadecanoyl-CDPdiacylglycerol-serine O-phosphatidyltransferase (EC 2.7.8.8), encoded by BLS55_RS10920. MetaNetX MNXR28687.
- H+ + Phosphatidylserine (12-methyl-tetradecanoyl, anteiso-C15) → CO2 + Phosphatidylethanolamine (12-methyl-tetradecanoyl, anteiso-C15) in the cytosol. anteisopentadecanoyl-phosphatidylserine decarboxylase (EC 4.1.1.65), encoded by BLS55_RS10925. MetaNetX MNXR28693.
- fa4coa,Anteiso-C15:0 CoA Anteisopentadecanoyl-CoA + Glycerol 3-phosphate + H+ → 1-anteisopentadecanoyl-sn-glycerol 3-phosphate (12-methyl-tetradecanoyl, anteiso-C15) + CoA in the cytosol. anteisopentadecanoyl-glycerol-3-phosphate O-acyltransferase (EC 2.3.1.15), encoded by BLS55_RS07660 and BLS55_RS05610. MetaNetX MNXR28666.
- 1-anteisoheptadecanoyl-sn-glycerol 3-phosphate (14-methyl-hexadecanoyl, anteiso-C17) + fa12coa,Anteiso-C17:0 CoA Anteisoheptadecanoyl-CoA → CoA + 1,2-dianteisoheptadecanoyl-sn-glycerol 3-phosphate (14-methyl-hexadecanoyl, anteiso-C17) in the cytosol. anteisoheptadecanoyl-1-acylglycerol-3-phosphate O-acyltransferase (EC 2.3.1.51), encoded by BLS55_RS04125. MetaNetX MNXR28671.
- CTP + H+ + 1,2-dianteisoheptadecanoyl-sn-glycerol 3-phosphate (14-methyl-hexadecanoyl, anteiso-C17) → CDP-1,2-dianteisoheptadecanoylglycerol (14-methyl-hexadecanoyl, anteiso-C17) + Diphosphate in the cytosol. anteisoheptadecanoyl-phosphatidate cytidylyltransferase (EC 2.7.7.41), encoded by BLS55_RS04505. MetaNetX MNXR80502.
- CDP-1,2-dianteisoheptadecanoylglycerol (14-methyl-hexadecanoyl, anteiso-C17) + Glycerol 3-phosphate → CMP + H+ + Phosphatidylglycerophosphate (14-methyl-hexadecanoyl, anteiso-C17) in the cytosol. anteisoheptadecanoyl-CDPdiacylglycerolsn-glycerol-3-phosphate 3-phosphatidyltransferase (EC 2.7.8.5), encoded by BLS55_RS11050. MetaNetX MNXR28717.
- H2O + Phosphatidylglycerophosphate (14-methyl-hexadecanoyl, anteiso-C17) → Phosphatidylglycerol (14-methyl-hexadecanoyl, anteiso-C17) + phosphate in the cytosol. anteisoheptadecanoyl-Phosphatidylglycerophosphate phosphohydrolase (EC 3.1.3.27), encoded by BLS55_RS10955. MetaNetX MNXR28723.
- CDP-1,2-dianteisoheptadecanoylglycerol (14-methyl-hexadecanoyl, anteiso-C17) + L-serine → CMP + H+ + Phosphatidylserine (14-methyl-hexadecanoyl, anteiso-C17) in the cytosol. anteisoheptadecanoyl-CDPdiacylglycerol-serine O-phosphatidyltransferase (EC 2.7.8.8), encoded by BLS55_RS10920. MetaNetX MNXR28684.
- H+ + Phosphatidylserine (14-methyl-hexadecanoyl, anteiso-C17) → CO2 + Phosphatidylethanolamine (14-methyl-hexadecanoyl, anteiso-C17) in the cytosol. anteisoheptadecanoyl-phosphatidylserine decarboxylase (EC 4.1.1.65), encoded by BLS55_RS10925. MetaNetX MNXR28690.
- fa12coa,Anteiso-C17:0 CoA Anteisoheptadecanoyl-CoA + Glycerol 3-phosphate → 1-anteisoheptadecanoyl-sn-glycerol 3-phosphate (14-methyl-hexadecanoyl, anteiso-C17) + CoA in the cytosol. anteisoheptadecanoyl-glycerol-3-phosphate O-acyltransferase (EC 2.3.1.15), encoded by BLS55_RS05610 and BLS55_RS07660. MetaNetX MNXR28663.
- ATP + CoA + Pimelate → AMP + Pimeloyl-CoA + Diphosphate in the cytosol. 6-carboxyhexanoate-CoA ligase (EC 6.2.1.14), encoded by BLS55_RS07905. MetaNetX MNXR1141.
- Dodecanoyl-ACP (n-C12:0ACP) + Glycerol 3-phosphate → 1-acyl-sn-glycerol 3-phosphate(2-) + acyl carrier protein in the cytosol. glycerol-3-phosphate acyltransferase (C12:0) (EC 2.3.1.15), encoded by BLS55_RS05610 and BLS55_RS07660. MetaNetX MNXR55513.
- 1-acyl-sn-glycerol 3-phosphate(2-) + Dodecanoyl-ACP (n-C12:0ACP) → acyl carrier protein + 1,2-didodecanoyl-sn-glycerol 3-phosphate in the cytosol. 1-tetradecanoyl-sn-glycerol 3-phosphate O-acyltransferase (n-C12:0) (EC 2.3.1.51), encoded by BLS55_RS04125. MetaNetX MNXR68311.
- CTP + H+ + 1,2-didodecanoyl-sn-glycerol 3-phosphate → CDP-1,2-didodecanoylglycerol + Diphosphate in the cytosol. CDP-diacylglycerol synthetase (n-C12:0) (EC 2.7.7.41), encoded by BLS55_RS04505. MetaNetX MNXR68647.
- CDP-1,2-didodecanoylglycerol + Glycerol 3-phosphate → CMP + H+ + Phosphatidylglycerophosphate (didodecanoyl, n-C12:0) in the cytosol. Phosphatidylglycerol synthase (n-C12:0) (EC 2.7.8.5), encoded by BLS55_RS11050. MetaNetX MNXR69692.
- H2O + Phosphatidylglycerophosphate (didodecanoyl, n-C12:0) → Phosphatidylglycerol (didodecanoyl, n-C12:0) + phosphate in the cytosol. phosphatidylglycerol phosphate phosphatase (n-C14:0) (EC 3.1.3.27), encoded by BLS55_RS10955. MetaNetX MNXR69680.
- CDP-1,2-didodecanoylglycerol + L-serine → CMP + H+ + phosphatidylserine (didodecanoyl, n-C12:0) in the cytosol. Phosphatidylserine syntase (n-C12:0) (EC 2.7.8.8), encoded by BLS55_RS10920. MetaNetX MNXR69812.
- H+ + phosphatidylserine (didodecanoyl, n-C12:0) → CO2 + phosphatidylethanolamine (didodecanoyl, n-C12:0) in the cytosol. Phosphatidylserine decarboxylase (n-C12:0) (EC 4.1.1.65), encoded by BLS55_RS10925. MetaNetX MNXR84034.
- Glycerol 3-phosphate + Myristoyl-ACP (n-C14:0ACP) → 1-tetradecanoyl-sn-glycerol 3-phosphate + acyl carrier protein in the cytosol. glycerol-3-phosphate acyltransferase (C14:0) (EC 2.3.1.15), encoded by BLS55_RS07660 and BLS55_RS05610. MetaNetX MNXR69065.
- 1-tetradecanoyl-sn-glycerol 3-phosphate + Myristoyl-ACP (n-C14:0ACP) → acyl carrier protein + 1,2-ditetradecanoyl-sn-glycerol 3-phosphate in the cytosol. 1-tetradecanoyl-sn-glycerol 3-phosphate O-acyltransferase (n-C14:0) (EC 2.3.1.51), encoded by BLS55_RS04125. MetaNetX MNXR81582.
- Glycerol 3-phosphate + cis-tetradec-7-enoyl-[acyl-carrier protein] (n-C14:1) → 1-tetradec-7-enoyl-sn-glycerol 3-phosphate + acyl carrier protein in the cytosol. glycerol-3-phosphate acyltransferase (C14:1) (EC 2.3.1.15), encoded by BLS55_RS05610 and BLS55_RS07660. MetaNetX MNXR69066.
- 1-tetradec-7-enoyl-sn-glycerol 3-phosphate + cis-tetradec-7-enoyl-[acyl-carrier protein] (n-C14:1) → acyl carrier protein + 1,2-ditetradec-7-enoyl-sn-glycerol 3-phosphate in the cytosol. 1-tetradec-7-enoyl-sn-glycerol 3-phosphate O-acyltransferase (n-C14:1) (EC 2.3.1.51), encoded by BLS55_RS04125. MetaNetX MNXR68313.
- CTP + H+ + 1,2-ditetradec-7-enoyl-sn-glycerol 3-phosphate → CDP-1,2-ditetradec-7-enoylglycerol + Diphosphate in the cytosol. CDP-diacylglycerol synthetase (n-C14:1) (EC 2.7.7.41), encoded by BLS55_RS04505. MetaNetX MNXR68649.
- CDP-1,2-ditetradec-7-enoylglycerol + Glycerol 3-phosphate → CMP + H+ + Phosphatidylglycerophosphate (ditetradec-7-enoyl, n-C14:1) in the cytosol. Phosphatidylglycerol synthase (n-C14:1) (EC 2.7.8.5), encoded by BLS55_RS11050. MetaNetX MNXR69694.
- H2O + Phosphatidylglycerophosphate (ditetradec-7-enoyl, n-C14:1) → Phosphatidylglycerol (ditetradec-7-enoyl, n-C14:1) + phosphate in the cytosol. phosphatidylglycerol phosphate phosphatase (n-C14:1) (EC 3.1.3.27), encoded by BLS55_RS10955. MetaNetX MNXR94244.
- CDP-1,2-ditetradec-7-enoylglycerol + L-serine → CMP + H+ + phosphatidylserine (ditetradec-7-enoyl, n-C14:1) in the cytosol. Phosphatidylserine syntase (n-C14:1) (EC 2.7.8.8), encoded by BLS55_RS10920. MetaNetX MNXR69814.
- H+ + phosphatidylserine (ditetradec-7-enoyl, n-C14:1) → CO2 + phosphatidylethanolamine (ditetradec-7-enoyl, n-C14:1) in the cytosol. Phosphatidylserine decarboxylase (n-C14:1) (EC 4.1.1.65), encoded by BLS55_RS10925. MetaNetX MNXR94266.
- Glycerol 3-phosphate + Palmitoyl-ACP (n-C16:0ACP) → 1-hexadecanoyl-sn-glycerol 3-phosphate + acyl carrier protein in the cytosol. glycerol-3-phosphate acyltransferase (C16:0) (EC 2.3.1.15), encoded by BLS55_RS07660 and BLS55_RS05610. MetaNetX MNXR69067.
- 1-hexadecanoyl-sn-glycerol 3-phosphate + Palmitoyl-ACP (n-C16:0ACP) → acyl carrier protein + 1,2-dihexadecanoyl-sn-glycerol 3-phosphate in the cytosol. 1-hexadecanoyl-sn-glycerol 3-phosphate O-acyltransferase (n-C16:0) (EC 2.3.1.51), encoded by BLS55_RS04125. MetaNetX MNXR81583.
- Glycerol 3-phosphate + cis-hexadec-9-enoyl-[acyl-carrier protein] (n-C16:1) → 1-hexadec-9-enoyl-sn-glycerol 3-phosphate + acyl carrier protein in the cytosol. glycerol-3-phosphate acyltransferase (C16:1) (EC 2.3.1.15), encoded by BLS55_RS05610 and BLS55_RS07660. MetaNetX MNXR82925.
- 1-hexadec-9-enoyl-sn-glycerol 3-phosphate + cis-hexadec-9-enoyl-[acyl-carrier protein] (n-C16:1) → acyl carrier protein + 1,2-dihexadec-9-enoyl-sn-glycerol 3-phosphate in the cytosol. 1-hexadec-7-enoyl-sn-glycerol 3-phosphate O-acyltransferase (n-C16:1) (EC 2.3.1.51), encoded by BLS55_RS04125. MetaNetX MNXR81585.
- CTP + H+ + 1,2-dihexadec-9-enoyl-sn-glycerol 3-phosphate → CDP-1,2-dihexadec-9-enoylglycerol + Diphosphate in the cytosol. CDP-diacylglycerol synthetase (n-C16:1) (EC 2.7.7.41), encoded by BLS55_RS04505. MetaNetX MNXR68652.
- CDP-1,2-dihexadec-9-enoylglycerol + Glycerol 3-phosphate → CMP + H+ + Phosphatidylglycerophosphate (dihexadec-9-enoyl, n-C16:1) in the cytosol. Phosphatidylglycerol synthase (n-C16:1) (EC 2.7.8.5), encoded by BLS55_RS11050. MetaNetX MNXR69697.
- H2O + Phosphatidylglycerophosphate (dihexadec-9-enoyl, n-C16:1) → Phosphatidylglycerol (dihexadec-9-enoyl, n-C16:1) + phosphate in the cytosol. phosphatidylglycerol phosphate phosphatase (n-C16:1) (EC 3.1.3.27), encoded by BLS55_RS10955. MetaNetX MNXR69685.
- CDP-1,2-dihexadec-9-enoylglycerol + L-serine → CMP + H+ + phosphatidylserine (dihexadec-9-enoyl, n-C16:1) in the cytosol. Phosphatidylserine syntase (n-C16:1) (EC 2.7.8.8), encoded by BLS55_RS10920. MetaNetX MNXR69816.
- H+ + phosphatidylserine (dihexadec-9-enoyl, n-C16:1) → CO2 + phosphatidylethanolamine (dihexadec-9enoyl, n-C16:1) in the cytosol. Phosphatidylserine decarboxylase (n-C16:1) (EC 4.1.1.65), encoded by BLS55_RS10925. MetaNetX MNXR84036.
- Glycerol 3-phosphate + Octadecanoyl-ACP (n-C18:0ACP) → 1-octadecanoyl-sn-glycerol 3-phosphate + acyl carrier protein in the cytosol. glycerol-3-phosphate acyltransferase (C18:0) (EC 2.3.1.15), encoded by BLS55_RS07660 and BLS55_RS05610. MetaNetX MNXR82926.
- 1-octadecanoyl-sn-glycerol 3-phosphate + Octadecanoyl-ACP (n-C18:0ACP) → acyl carrier protein + 1,2-dioctadecanoyl-sn-glycerol 3-phosphate in the cytosol. 1-octadecanoyl-sn-glycerol 3-phosphate O-acyltransferase (n-C18:0) (EC 2.3.1.51), encoded by BLS55_RS04125. MetaNetX MNXR81586.
- Glycerol 3-phosphate + cis-octadec-11-enoyl-[acyl-carrier protein] (n-C18:1) → 1-octadec-11-enoyl-sn-glycerol 3-phosphate + acyl carrier protein in the cytosol. glycerol-3-phosphate acyltransferase (C18:1) (EC 2.3.1.15), encoded by BLS55_RS07660 and BLS55_RS05610. MetaNetX MNXR82928.
- 1-octadec-11-enoyl-sn-glycerol 3-phosphate + cis-octadec-11-enoyl-[acyl-carrier protein] (n-C18:1) → acyl carrier protein + 1,2-dioctadec-11-enoyl-sn-glycerol 3-phosphate in the cytosol. 1-octadec-7-enoyl-sn-glycerol 3-phosphate O-acyltransferase (n-C18:1) (EC 2.3.1.51), encoded by BLS55_RS04125. MetaNetX MNXR81588.
- CTP + H+ + 1,2-dioctadec-11-enoyl-sn-glycerol 3-phosphate → CDP-1,2-dioctadec-11-enoylglycerol + Diphosphate in the cytosol. CDP-diacylglycerol synthetase (n-C18:1) (EC 2.7.7.41), encoded by BLS55_RS04505. MetaNetX MNXR68654.
- CDP-1,2-dioctadec-11-enoylglycerol + Glycerol 3-phosphate → CMP + H+ + Phosphatidylglycerophosphate (dioctadec-11-enoyl, n-C18:1) in the cytosol. Phosphatidylglycerol synthase (n-C18:1) (EC 2.7.8.5), encoded by BLS55_RS11050. MetaNetX MNXR69699.
- H2O + Phosphatidylglycerophosphate (dioctadec-11-enoyl, n-C18:1) → Phosphatidylglycerol (dioctadec-11-enoyl, n-C18:1) + phosphate in the cytosol. phosphatidylglycerol phosphate phosphatase (n-C18:1) (EC 3.1.3.27), encoded by BLS55_RS10955. MetaNetX MNXR69687.
- CDP-1,2-dioctadec-11-enoylglycerol + L-serine → CMP + H+ + phosphatidylserine (dioctadec-11-enoyl, n-C18:1) in the cytosol. Phosphatidylserine syntase (n-C18:1) (EC 2.7.8.8), encoded by BLS55_RS10920. MetaNetX MNXR69818.
- H+ + phosphatidylserine (dioctadec-11-enoyl, n-C18:1) → CO2 + phosphatidylethanolamine (dioctadec-11-enoyl, n-C18:1) in the cytosol. Phosphatidylserine decarboxylase (n-C18:1) (EC 4.1.1.65), encoded by BLS55_RS10925. MetaNetX MNXR69807.
- Glycerol 3-phosphate + NAD+ ⇌ Dihydroxyacetone phosphate + H+ + NADH in the cytosol. Glycerol-3-Phosphate Dehydrogenase (NAD) (EC 1.1.1.94), encoded by BLS55_RS08595. MetaNetX MNXR2438.
- Dihydroxyacetone phosphate + H2O → glycerone + phosphate in the cytosol. Alkaline Phosphatase (EC 3.1.3.1), encoded by BLS55_RS03225. MetaNetX MNXR662.
- Glycerol 3-phosphate + NADP+ → Dihydroxyacetone phosphate + H+ + NADPH in the cytosol. glycerol-3-phosphate dehydrogenase (NADP) (EC 1.1.1.94), encoded by BLS55_RS08595. Rhea 11099; KEGG R00844; MetaNetX MNXR99877.

Genes: BLS55_RS02445, BLS55_RS11615, BLS55_RS04125, BLS55_RS03225, BLS55_RS07905, BLS55_RS06390, BLS55_RS04505, BLS55_RS05610, BLS55_RS07660, BLS55_RS08595, BLS55_RS10955, BLS55_RS11050, BLS55_RS10925, BLS55_RS10920